Selenocysteinyl-tRNA(Sec) biosynthesis in Phytophthora palmivora

Class: Aminoacyl-tRNA biosynthesis. Proteins placed by automatic annotation (unreviewed entries).

Sub-pathway: selenocysteinyl-tRNA(Sec) from L-seryl-tRNA(Sec) (archaeal/eukaryal route)
Step 2 of 2: O-phospho-L-seryl-tRNA(Sec):L-selenocysteinyl-tRNA synthase (EC 2.9.1.2). Genes: PHPALM_18196 (A0A2P4XKC5)
  O-phospho-L-seryl-tRNA(Sec) + selenophosphate + H2O = L-selenocysteinyl-tRNA(Sec) + 2 phosphate [RHEA:25041]
